Nucleocytoplasmic transport - Saccharomyces eubayanus
KEGG pathway seub03013
Organism: Saccharomyces eubayanus (Eukaryotes > Fungi > Ascomycetes > Saccharomycetes)
Genes are placed on KEGG's reference pathway by orthology. The organism may not use every step.
Class: Genetic Information Processing > Translation

Genes:
- DI49_0875: GLE1-like protein [K18723]
- DI49_4890: DBP5-like protein [K18655; EC 5.6.2.7]
- DI49_1513: GLE2-like protein [K14298]
- DI49_3305: NUP100-like protein [K14297]
- DI49_4135: NUP116-like protein [K14297]
- DI49_4319: RNA1-like protein [K14319]
- DI49_3317: NUP120-like protein [K14303]
- DI49_3048: NUP85-like protein [K14304]
- DI49_3722: SEC13-like protein [K14004]
- DI49_0954: NUP84-like protein [K14301]
- DI49_3452: NUP133-like protein [K14300]
- DI49_1872: SEH1-like protein [K14299]
- DI49_1804: NUP49-like protein [K14307]
- DI49_2078: NUP57-like protein [K14308]
- DI49_2978: NUP192-like protein [K14310]
- DI49_3989: NUP188-like protein [K14311]
- DI49_0108: NUP170-like protein [K14312]
- DI49_1511: NUP157-like protein [K14312]
- DI49_1655: NIC96-like protein [K14309]
- DI49_4237: NUP53-like protein [K14313]
- DI49_0979: ASM4-like protein [K18717]
- DI49_4058: NDC1-like protein [K14315]
- DI49_4218: POM152-like protein [K18725]
- DI49_3546: POM34-like protein [K18724]
- DI49_3508: POM33-like protein [K20724]
- DI49_3591: PER33-like protein [K20724]
- DI49_2638: MLP2-like protein [K09291]
- DI49_3464: MLP1-like protein [K09291]
- DI49_3838: NUP2-like protein [K18722]
- DI49_4936: NUP1-like protein [K18721]
- DI49_0059: NUP60-like protein [K18718]
- DI49_4552: SRP1-like protein [K15042]
- DI49_3848: KAP95-like protein [K14293]
- DI49_0196: KAP104-like protein [K18752]
- DI49_4994: MTR10-like protein [K15436]
- DI49_1515: KAP123-like protein [K20221]
- DI49_4396: PSE1-like protein [K20222]
- DI49_3140: NMD5-like protein [K20223]
- DI49_0572: SXM1-like protein [K20223]
- DI49_1741: KAP114-like protein [K20224]
- DI49_5338: KAP120-like protein [K25201]
- DI49_2186: CRM1-like protein [K14290]
- DI49_1743: CSE1-like protein [K18423]
- DI49_0515: MSN5-like protein [K14289]
- DI49_3800: GSP1-like protein [K07936]
- DI49_5017: GSP2-like protein [K07936]
- DI49_5530: TEF1-like protein [K03231]
- DI49_1149: TEF2-like protein [K03231]
- DI49_4214: STO1-like protein [K12882]
- DI49_5288: CBC2-like protein [K12883]
- DI49_2574: NMD3-like protein [K07562]
- DI49_0219: FAL1-like protein [K13025; EC 5.6.2.7]
- DI49_4170: NAM7-like protein [K14326; EC 5.6.2.5, 5.6.2.3]
- DI49_2483: NMD2-like protein [K14327]
- DI49_2030: UPF3-like protein [K14328]
- DI49_5296: MEX67-like protein [K14284]
- DI49_3196: MTR2-like protein [K14543]
- DI49_0984: SUB2-like protein [K12812; EC 5.6.2.7]
- DI49_4595: THO2-like protein [K12879]
- DI49_4494: TEX1-like protein [K12880]
